Organism: Amycolatopsis decaplanina DSM 44594. Proteins placed by automatic annotation (unreviewed entries).

Sub-pathway: D-alanine from L-alanine
Step 1 of 1: alanine racemase (EC 5.1.1.1). Genes: alr (H074_16102, M2ZI34)
  L-alanine = D-alanine [RHEA:20249]

Pathway: D-alanine biosynthesis (amino-acid biosynthesis) in Amycolatopsis decaplanina DSM 44594.
